Cell cycle organisation > cytokinesis > phragmoplast microtubule organization > Kinesin-12-regulating protein kinase (TIO)
Solanum lycopersicum, MapMan bin assignment (PLAZA 5.0)

Identifier: 13.4.3.2
Parent bin: Cell cycle organisation > cytokinesis > phragmoplast microtubule organization

Genes assigned to this bin (1):
- Solyc03g096890.3
